Lipoprotein biosynthesis (diacylglyceryl transfer) in Isoptericola sediminis

Class: Protein modification. Proteins placed by automatic annotation (unreviewed entries).

Member: phosphatidylglycerol--prolipoprotein diacylglyceryl transferase (EC 2.5.1.145). Genes: lgt (HLI28_14770, A0A849K233)
  L-cysteinyl-[prolipoprotein] + a 1,2-diacyl-sn-glycero-3-phospho-(1'-sn-glycerol) = an S-1,2-diacyl-sn-glyceryl-L-cysteinyl-[prolipoprotein] + sn-glycerol 1-phosphate + H(+) [RHEA:56712]
